Organism: Musa acuminata
Source: MapMan bin assignment (PLAZA 5.0)

Genes assigned to this bin (4):
Ma03_g05640, Ma07_g20260, Ma10_g23100, Ma10_g30020

MapMan bin: Lipid metabolism > lipid degradation > triacylglycerol lipase activities > diacyl-/triacylglycerol lipase activities > lipase (OBL)
Identifier: 5.7.1.2.3
Parent bin: Lipid metabolism > lipid degradation > triacylglycerol lipase activities > diacyl-/triacylglycerol lipase activities
